Base excision repair - Curtobacterium sp. BH-2-1-1
KEGG pathway cub03410
Organism: Curtobacterium sp. BH-2-1-1 (Prokaryotes > Bacteria > Actinomycetota > Curtobacterium)
Projected from a reference pathway through KEGG orthologs, so not all of it need apply to this organism.
Class: Genetic Information Processing > Replication and repair

## Genes
BJK06_01015: uracil-DNA glycosylase [K03648; EC 3.2.2.27]
BJK06_00480: adenine glycosylase [K03575; EC 3.2.2.31]
BJK06_10760: hypothetical protein [K03652; EC 3.2.2.21]
BJK06_01465: DNA-formamidopyrimidine glycosylase [K10563; EC 3.2.2.23, 4.2.99.18]
BJK06_02685: DNA glycosylase [K05522; EC 3.2.2.-, 4.2.99.18]
BJK06_09135: DNA glycosylase [K05522; EC 3.2.2.-, 4.2.99.18]
BJK06_09075: DNA-3-methyladenine glycosylase [K13529; EC 3.2.2.21]
BJK06_13440: 3-methyladenine DNA glycosylase [K01246; EC 3.2.2.20]
BJK06_05610: exodeoxyribonuclease III [K01142; EC 3.1.11.2]
BJK06_14225: exodeoxyribonuclease III [K01142; EC 3.1.11.2]
BJK06_00140: DNA polymerase I [K02335; EC 2.7.7.7]
BJK06_03125: DNA ligase (NAD(+)) LigA [K01972; EC 6.5.1.2]
